Reactions with no subsystem in unclassified Sutterella (metagenomic species pangenome msp_0741) (part 1 of 2)
Subsystem of Gut microbiome atlas model msp_0741, a genome-scale metabolic model of unclassified Sutterella (metagenomic species pangenome msp_0741). It holds 304 reactions.

1. Ferrocytochrome-c:hydrogen-peroxide oxidoreductase (rxn00014), EC 1.11.1.5
   H2O2 + 2 H+ + 2 Cytochrome c2+ => 2 H2O + 2 Cytochrome c3+  (cytosol)

2. CoA:NAD+ oxidoreductase (rxn00067), EC 1.8.1.14
   NADH + H+ + CoA-disulfide => NAD + 2 CoA  (cytosol)

3. ATP:polyphosphate phosphotransferase (rxn00104), EC 2.7.4.1
   ADP + H+ + Triphosphate => ATP + PPi  (cytosol)

4. Adenosine 3',5'-bisphosphate 3'(2')-phosphohydrolase (rxn00137), EC 3.1.3.7
   H2O + Adenosine 3-5-bisphosphate => Phosphate + AMP + H+  (cytosol)

5. S-Adenosyl-L-homocysteine aminohydrolase (rxn00142), EC 3.5.4.28
   NH3 + S-Inosyl-L-homocysteine => H2O + S-Adenosyl-homocysteine + H+  (cytosol)

6. uroporphyrinogen methyltransferase (rxn09557), EC 2.1.1.107
   2 S-Adenosyl-L-methionine + UroporphyrinogenIII <=> 2 S-Adenosyl-homocysteine + 4 H+ + Sirohydrochlorin  (cytosol)

7. sirohydrochlorin ferrochelatase (rxn12221)
   Fe2+ + Sirohydrochlorin <=> 2 H+ + Siroheme  (cytosol)

8. Biomass_Bacteria
   54.613 H2O + 59.98 ATP + 0.001787 NAD + 4.5e-05 NADH + 0.000335 NADPH + 0.000112 NADP + 0.000168 CoA + 0.01128 NH3 + 0.000223 FAD + 0.000223 Pyridoxal phosphate + 0.000223 S-Adenosyl-L-methionine + 0.000279 Acetyl-CoA + 0.2557 L-Glutamate + 0.000223 Heme + 0.003008 Mn2+ + 0.5953 Glycine + 0.003008 Zn2+ + 0.4991 L-Alanine + 0.2091 GTP + 0.3334 L-Lysine + 0.2342 L-Aspartate + 0.000223 GSH + 0.00376 Sulfate + 0.2874 L-Arginine + 0.1298 CTP + 0.2557 L-Glutamine + 0.2097 L-Serine + 0.000223 TPP + 0.003008 Cu2+ + 0.1493 L-Methionine + 0.1401 UTP + 0.004512 Ca2+ + 0.05523 L-Tryptophan + 0.18 L-Phenylalanine + 0.134 L-Tyrosine + 3.1e-05 Malonyl-CoA + 9.8e-05 Succinyl-CoA + 0.08899 L-Cysteine + 0.000223 Tetrahydrofolate + 0.004512 Cl- + 0.4378 L-Leucine + 0.02481 dATP + 0.03327 Putrescine + 0.0921 L-Histidine + 0.000223 5-10-Methylenetetrahydrofolate + 0.2148 L-Proline + 0.2342 L-Asparagine + 0.003008 Co2+ + 0.4119 L-Valine + 0.2465 L-Threonine + 0.000223 10-Formyltetrahydrofolate + 0.000223 Chorismate + 0.000223 Riboflavin + 0.02561 dGTP + 0.007519 Mg + 0.006744 Spermidine + 0.2823 L-Isoleucine + 0.000223 5-Methyltetrahydrofolate + 0.02561 dCTP + 0.02481 TTP + 0.000223 Siroheme + 5.5e-05 Bactoprenyl diphosphate + 0.006767 Fe2+ + 0.006767 fe3 + 0.001345 two linked disacharide tripeptide murein units (uncrosslinked, middle of chain) + 0.000605 two disacharide linked murein units, tripeptide crosslinked tetrapeptide (A2pm->D-ala) (middle of chain) + 0.005381 two linked disacharide tetrapeptide murein units (uncrosslinked, middle of chain) + 0.005448 two disacharide linked murein units, tetrapeptide corsslinked tetrapeptide (A2pm->D-ala) (middle of chain) + 0.000673 three disacharide linked murein units (tetrapeptide crosslinked tetrapeptide (A2pm->D-ala) & tetrapeptide corsslinked tetrapeptide (A2pm->D-ala)) (middle of chain) => 59.81 ADP + 58.8062 Phosphate + 0.7498 PPi + 59.81 H+ + Biomass  (cytosol)

9. ATP:D-fructose 6-phosphotransferase (rxn00547), EC 2.7.1.1, 2.7.1.4
   ATP + D-Fructose => ADP + D-fructose-6-phosphate  (cytosol)

10. D-Glucose-6-phosphate ketol-isomerase (rxn00558), EC 5.3.1.9
   D-glucose-6-phosphate <=> D-fructose-6-phosphate  (cytosol)

11. Glycerophosphodiester glycerophosphohydrolase (rxn00622), EC 3.1.4.46
   H2O + Glycerophosphodiester => Alcohol + Glycerol-3-phosphate  (cytosol)

12. thiol-containing-reductant:hydroperoxide oxidoreductase (rxn12013), EC 1.11.1.15
   H2O + Alcohol + R-S-S-R => 2 RSH + ROOH  (cytosol)

13. thiol-containing-reductant:hydroperoxide oxidoreductase (rxn07199), EC 1.11.1.15
   2 RSH + ROOH <=> H2O + ROH + R-S-S-R  (cytosol)

14. Phosphatidylglycerol synthase (n-C12:0) (rxn09108), EC 2.7.8.5
   Glycerol-3-phosphate + CDP-1,2-didodecanoylglycerol <=> CMP + Phosphatidylglycerophosphate didodecanoyl  (cytosol)

15. Phosphatidylglycerol synthase (n-C14:0) (rxn09109), EC 2.7.8.5
   Glycerol-3-phosphate + CDP-1,2-ditetradecanoylglycerol <=> CMP + Phosphatidylglycerophosphate ditetradecanoyl  (cytosol)

16. Phosphatidylglycerol synthase (n-C14:1) (rxn09110), EC 2.7.8.5
   Glycerol-3-phosphate + CDP-1,2-ditetradec-7-enoylglycerol <=> CMP + Phosphatidylglycerophosphate ditetradec-7-enoyl  (cytosol)

17. Phosphatidylglycerol synthase (n-C16:0) (rxn09111), EC 2.7.8.5
   Glycerol-3-phosphate + CDP-1,2-dihexadecanoylglycerol => CMP + Phosphatidylglycerophosphate dihexadecanoyl  (cytosol)

18. Phosphatidylglycerol synthase (n-C16:1) (rxn09112), EC 2.7.8.5
   Glycerol-3-phosphate + CDP-1,2-dihexadec-9-enoylglycerol <=> CMP + Phosphatidylglycerophosphate dihexadec-9-enoyl  (cytosol)

19. Phosphatidylglycerol synthase (n-C18:0) (rxn09113), EC 2.7.8.5
   Glycerol-3-phosphate + CDP-1,2-dioctadecanoylglycerol <=> CMP + Phosphatidylglycerophosphate dioctadecanoyl  (cytosol)

20. Phosphatidylglycerol synthase (n-C18:1) (rxn09114), EC 2.7.8.5
   Glycerol-3-phosphate + CDP-1,2-dioctadec-11-enoylglycerol <=> CMP + Phosphatidylglycerophosphate dioctadec-11-enoyl  (cytosol)

21. isoheptadecanoyl-CDPdiacylglycerol:sn-glycerol-3-phosphate 3-phosphatidyltransferase (rxn10259), EC 2.7.8.5
   Glycerol-3-phosphate + CDP-1,2-diisoheptadecanoylglycerol => CMP + Diisoheptadecanoylphosphatidylglycerophosphate  (cytosol)

22. anteisoheptadecanoyl-CDPdiacylglycerol:sn-glycerol-3-phosphate 3-phosphatidyltransferase (rxn10260), EC 2.7.8.5
   Glycerol-3-phosphate + CDP-1,2-dianteisoheptadecanoylglycerol => CMP + Dianteisoheptadecanoylphosphatidylglycerophosphate  (cytosol)

23. isotetradecanoyl-CDPdiacylglycerol:sn-glycerol-3-phosphate 3-phosphatidyltransferase (rxn10261), EC 2.7.8.5
   Glycerol-3-phosphate + CDP-1,2-diisotetradecanoylglycerol => CMP + Diisotetradecanoylphosphatidylglycerophosphate  (cytosol)

24. isopentadecanoyl-CDPdiacylglycerol:sn-glycerol-3-phosphate 3-phosphatidyltransferase (rxn10262), EC 2.7.8.5
   Glycerol-3-phosphate + CDP-1,2-diisopentadecanoylglycerol => CMP + Diisopentadecanoylphosphatidylglycerophosphate  (cytosol)

25. anteisopentadecanoyl-CDPdiacylglycerol:sn-glycerol-3-phosphate 3-phosphatidyltransferase (rxn10263), EC 2.7.8.5
   Glycerol-3-phosphate + CDP-1,2-dianteisopentadecanoylglycerol => CMP + Dianteisopentadecanoylphosphatidylglycerophosphate  (cytosol)

26. isohexadecanoyl-CDPdiacylglycerol:sn-glycerol-3-phosphate 3-phosphatidyltransferase (rxn10264), EC 2.7.8.5
   Glycerol-3-phosphate + CDP-1,2-diisohexadecanoylglycerol => CMP + Diisohexadecanoylphosphatidylglycerophosphate  (cytosol)

27. Glycerone phosphate phosphohydrolase (alkaline optimum) (rxn00743), EC 3.1.3.1
   H2O + Glycerone-phosphate => Phosphate + H+ + Glycerone  (cytosol)

28. Dethiobiotin:sulfur sulfurtransferase (rxn00796), EC 2.8.1.6
   2 S + Dethiobiotin => BIOT + H2S  (cytosol)

29. Biotin:apo-[acetyl-CoA:carbondioxide ligase (ADP-forming)] ligase (rxn06726), EC 6.3.4.15
   ATP + H+ + BIOT + Apo-[acetyl-CoA carboxylase] => PPi + AMP + Holo-[acetyl-CoA carboxylase]  (cytosol)

30. sn-Glycero-3-phospho-1-inositol glycerophosphohydrolase (rxn00889), EC 3.1.4.44, 3.1.4.46
   H2O + sn-glycero-3-Phospho-1-inositol => Glycerol-3-phosphate + L-Inositol  (cytosol)

31. Cystathionine L-homocysteine-lyase (deaminating) (rxn00950), EC 4.4.1.8
   H2O + Cystathionine <=> NH3 + Pyruvate + Homocysteine  (cytosol)

32. rxn05938, EC 1.2.7.1
   CoA + Pyruvate + Oxidizedferredoxin => CO2 + Acetyl-CoA + H+ + Reducedferredoxin  (cytosol)

33. Acetyl-CoA:kanamycin-B N6'-acetyltransferase (rxn01379), EC 2.3.1.82
   Acetyl-CoA + Bekanamycin => CoA + H+ + N6'-Acetylkanamycin-B  (cytosol)

34. Acetyl-CoA:chloramphenicol O3-acetyltransferase (rxn02199), EC 2.3.1.28
   Acetyl-CoA + Chloramphenicol => CoA + Chloramphenicol 3-acetate  (cytosol)

35. Acetyl-CoA:carbon-dioxide ligase (ADP-forming) (rxn06673), EC 6.4.1.2
   Acetyl-CoA + Carboxybiotin-carboxyl-carrier protein => Malonyl-CoA + Holo-[carboxylase]  (cytosol)

36. biotin-carboxyl-carrier-protein:carbon-dioxide ligase (ADP-forming) (rxn06672), EC 6.3.4.14
   ATP + H2CO3 + Holo-[carboxylase] <=> ADP + Phosphate + H+ + Carboxybiotin-carboxyl-carrier protein  (cytosol)

37. Spermidine acetyltransferase (N8) (rxn09265), EC 2.3.1.57
   Acetyl-CoA + Spermidine => CoA + H+ + N8-Acetylspermidine  (cytosol)

38. Spermidine acetyltransferase (spermine) (rxn09949), EC 2.3.1.57
   2 Acetyl-CoA + Spermine => 2 CoA + 2 H+ + N1,N12-Diacetylspermine  (cytosol)

39. Ferredoxin:NADP+ oxidoreductase (rxn05937), EC 1.18.1.2
   NADP + H+ + Reducedferredoxin <=> NADPH + Oxidizedferredoxin  (cytosol)

40. Reduced ferredoxin:H+ oxidoreductase (rxn05759), EC 1.12.7.2
   2 Oxidizedferredoxin + H2 => 2 H+ + 2 Reducedferredoxin  (cytosol)

41. 2-oxobutanoate:ferredoxin 2-oxidoreductase (CoA-propionylating) (rxn05940), EC 1.2.7.1, 1.2.7.2
   CoA + 2-Oxobutyrate + Oxidizedferredoxin <=> CO2 + H+ + Propionyl-CoA + Reducedferredoxin  (cytosol)

42. Phosphoenolpyruvate:protein-L-histidine N-pros-phosphotransferase (rxn06200), EC 2.7.3.9
   Pyruvate + H+ + Protein N-pros-phosphohistidine => Phosphoenolpyruvate + Protein histidine  (cytosol)

43. rxn90005, EC 2.7.1.40
   Pyruvate + TTP <=> Phosphoenolpyruvate + dTDP  (cytosol)

44. PDH2 (rxn10951), EC 1.2.7.1
   CoA + Pyruvate + FMN + H+ => CO2 + Acetyl-CoA + FMNH2  (cytosol)

45. TMDSf (rxn11007), EC 2.1.1.45
   5-10-Methylenetetrahydrofolate + dUMP + FMNH2 <=> FMN + Tetrahydrofolate + dTMP  (cytosol)

46. 5,6,7,8-Tetrahydrofolate:NAD+ oxidoreductase (rxn00685), EC 1.5.1.3
   NAD + Tetrahydrofolate => NADH + 3 H+ + Folate  (cytosol)

47. 5,6,7,8-Tetrahydrofolate:NADP+ oxidoreductase (rxn00687), EC 1.5.1.3
   NADP + Tetrahydrofolate => NADPH + 3 H+ + Folate  (cytosol)

48. S-(5-deoxy-D-ribos-5-yl)-L-homocysteine homocysteine-lyase (rxn00955), EC 4.4.1.21
   H2O + S-Ribosylhomocysteine => D-Ribose + Homocysteine  (cytosol)

49. N-D-ribosylpurine ribohydrolase (rxn01683), EC 3.2.2.1
   H2O + Nebularine <=> D-Ribose + Purine  (cytosol)

50. Purine nucleoside:orthophosphate ribosyltransferase (rxn01684), EC 2.4.2.1
   Phosphate + H+ + Nebularine <=> Purine + Ribose 1-phosphate  (cytosol)

51. citrate hydro-lyase (rxn00973), EC 4.2.1.3
   Citrate <=> Isocitrate  (cytosol)

52. Lactose 6-phosphate galactohydrolase (rxn01228), EC 3.2.1.23
   H2O + Lactose-6-phosphate => Phosphate + H+ + LACT  (cytosol)

53. Lactose galactohydrolase (rxn00816), EC 3.2.1.108, 3.2.1.23
   H2O + LACT => D-Glucose + Galactose  (cytosol)

54. 3-Hydroxy-2-methylpropanoate:NAD+ oxidoreductase (rxn01480), EC 1.1.1.31, 1.1.1.35
   NADH + H+ + 3-Oxo-2-methylpropanoate => NAD + 3-Hydroxyisobutyrate  (cytosol)

55. Shikimate:NADP+ 5-oxidoreductase (rxn01741), EC 1.1.1.25
   NADPH + H+ + 5-Dehydroshikimate => NADP + Shikimate  (cytosol)

56. Allantoin amidohydrolase (rxn01748), EC 3.5.2.5
   H2O + Allantoin => H+ + Allantoate  (cytosol)

57. allantoate amidohydrolase (rxn08114), EC 3.5.3.9
   2 H2O + 2 H+ + Allantoate => CO2 + 2 NH3 + Ureidoglycolate  (cytosol)

58. NG,NG-Dimethyl-L-arginine dimethylamidohydrolase (rxn01819), EC 3.5.3.18
   H2O + NG,NG-Dimethyl-L-arginine => Citrulline + (CH3)2NH  (cytosol)

59. D-O-Phosphoserine phosphohydrolase (rxn02046), EC 3.1.3.3
   H2O + D-O-Phosphoserine => Phosphate + H+ + D-Serine  (cytosol)

60. dTDPglucose 4-epimerase (rxn02138), EC 5.1.3.2
   dTDPglucose <=> dTDP-galactose  (cytosol)

61. Galactosylglycerol galactohydrolase (rxn02581), EC 3.2.1.23
   H2O + Galactosylglycerol => Glycerol + Galactose  (cytosol)

62. N-Acetylmuramoyl-Ala amidohydrolase (rxn02875), EC 3.5.1.28
   H2O + N-Acetylmuramoyl-Ala <=> L-Alanine + N-Acetyl-D-muramoate  (cytosol)

63. g-glutamyltransferase (rxn09521), EC 2.3.2.2
   L-Alanine + GSH <=> Cys-Gly + 5-L-Glutamyl-L-alanine  (cytosol)

64. N-Acetylmuramoyl-Ala amidohydrolase (rxn14346), EC 3.5.1.28
   H2O + N-Acetylmuramoyl-Ala <=> L-Alanine + N-Acetylmuramate  (cytosol)

65. O-Succinylbenzoyl-CoA 1,4-dihydroxy-2-naphthoate-lyase (rxn02898), EC 4.1.3.36
   Succinylbenzoyl-CoA => CoA + 1-4-Dihydroxy-2-naphthoate  (cytosol)

66. Trihexosylceramide N-acetylhexosaminohydrolase (rxn02922), EC 3.2.1.52
   H2O + Globoside => N-Acetyl-D-chondrosamine + Trihexosylceramide  (cytosol)

67. 3-Phospho-D-erythronate hydro-lyase (rxn02936), EC 4.2.1.11
   3-Phospho-D-erythronate <=> H2O + Phosphoenol-4-deoxy-3-tetrulosonate  (cytosol)

68. (S)-4-Amino-5-oxopentanoate:NADP+ 5-oxidoreductase (rxn02990), EC 1.2.1.41
   NADP + Phosphate + L-Glutamate1-semialdehyde <=> NADPH + L-Glutamyl 1-phosphate  (cytosol)

69. ATP:L-methione S-adenosyltransferase (rxn03264), EC 2.5.1.6
   H2O + ATP + Selenomethionine <=> Phosphate + PPi + Se-Adenosylselenomethionine  (cytosol)

70. dTDP-6-deoxy-L-mannose:NADP+ 4-oxidoreductase (rxn03269), EC 1.1.1.133
   NADPH + H+ + GDP-4-oxo-L-rhamnose => NADP + GDP-L-rhamnose  (cytosol)

71. rxn03282, EC 1.1.1.1
   NAD + 5beta-Cholestane-3alpha,7alpha,26-triol <=> NADH + H+ + 3alpha,7alpha-Dihydroxy-5beta-cholestan-26-al  (cytosol)

72. Se-Adenosylselenohomocysteine hydrolase (rxn03378), EC 3.3.1.1
   H2O + Se-Adenosylselenohomocysteine <=> Adenosine + Selenohomocysteine  (cytosol)

73. Undecaprenyl-diphospho-N-acetylmuramoyl-(N-acetylglucosamine)- (rxn03409), EC 6.3.1.2
   ATP + NH3 + Undecaprenyl-diphospho-N-acetylmuramoyl--N-acetylglucosamine-L-ala-D-glu-meso-2-6-diaminopimeloyl-D-ala-D-ala => ADP + Phosphate + H+ + Undecaprenyl-diphospho-N-acetylmuramoyl-(N-acetylglucosamine)-L-alanyl-D-glutaminyl-meso-2,6-diaminopimeloyl-D-alanyl-D-alanine  (cytosol)

74. Gal-beta1->3GalNAc-beta1->4Gal-beta1->4Glc-beta1->1'Cer (rxn03462), EC 3.2.1.23
   H2O + GA1 => Galactose + GA2  (cytosol)

75. beta-D-Galactosyl-1,4-beta-D-glucosylceramide (rxn02495), EC 3.2.1.52
   H2O + GA2 => N-Acetyl-D-chondrosamine + LacCer  (cytosol)

76. rxn03548, EC 1.1.1.1
   trans-3-Chloro-2-propene-1-ol => 2 H+ + 3-Chloroallyl aldehyde  (cytosol)

77. rxn03549, EC 1.1.1.1
   cis-3-Chloro-2-propene-1-ol => 2 H+ + 3-Chloroallyl aldehyde  (cytosol)

78. UDPMurAc(oyl-L-Ala-D-gamma-Glu-L-Lys-D-Ala-D-Ala):undecaprenyl- (rxn03902), EC 2.7.8.13
   Undecaprenylphosphate + UDP-N-acetylmuramoyl-L-alanyl-D-glutamyl-L-lysyl-D-alanyl-D-alanine <=> UMP + N-acetylmuramoyl-L-alanyl-D-glutamyl-L-lysyl-D-alanyl-D-alanine-diphosphoundecaprenol  (cytosol)

79. UDP-N-acetylglucosamine-N-acetylmuramyl-(pentapeptide)pyrophosphoryl-undecaprenol N-acetylglucosamine transferase (rxn03405), EC 2.4.1.227
   UDP-N-acetylglucosamine + N-acetylmuramoyl-L-alanyl-D-glutamyl-L-lysyl-D-alanyl-D-alanine-diphosphoundecaprenol <=> UDP + Undecaprenyl-diphospho-N-acetylmuramoyl-(N-acetylglucosamine)-L-alanyl-D-glutamyl-L-lysyl-D-alanyl-D-alanine  (cytosol)

80. Undecaprenyl-diphospho-N-acetylmuramoyl-(N-acetylglucosamine)- (rxn03406), EC 6.3.1.2
   ATP + NH3 + Undecaprenyl-diphospho-N-acetylmuramoyl-(N-acetylglucosamine)-L-alanyl-D-glutamyl-L-lysyl-D-alanyl-D-alanine => ADP + Phosphate + H+ + Undecaprenyl-diphospho-N-acetylmuramoyl-(N-acetylglucosamine)-L-alanyl-D-glutaminyl-L-lysyl-D-alanyl-D-alanine  (cytosol)

81. nitric oxide, NAD(P)H2:oxygen oxidoreductase (rxn03990), EC 1.14.12.17
   NADH + 2 O2 + 2 NO => NAD + H+ + 2 Nitrate  (cytosol)

82. Nitrite:(acceptor) oxidoreductase (rxn14173), EC 1.7.99.4
   2 H+ + 2 Cytochrome c2+ + Nitrate => H2O + Nitrite + 2 Cytochrome c3+  (cytosol)

83. nitric oxide, NADPH2:oxygen oxidoreductase (rxn03991), EC 1.14.12.17
   NADPH + 2 O2 + 2 NO => NADP + H+ + 2 Nitrate  (cytosol)

84. D-xylulose-5-phosphate:thiamin diphosphate (rxn04676), EC 2.2.1.1, 2.2.1.3
   TPP + D-Xylulose5-phosphate <=> Glyceraldehyde3-phosphate + 2-(1,2-Dihydroxyethyl)-TPP  (cytosol)

85. D-Sedoheptulose-7-phosphate:thiamin diphosphate (rxn04678), EC 2.2.1.1
   TPP + Sedoheptulose7-phosphate <=> ribose-5-phosphate + 2-(1,2-Dihydroxyethyl)-TPP  (cytosol)

86. CoA:NADP+ oxidoreductase (rxn04960), EC 1.8.1.14
   NADPH + H+ + CoA-disulfide => NADP + 2 CoA  (cytosol)

87. di-trans,poly-cis-decaprenyl-diphosphate:isopentenyl-diphosphate (rxn05030), EC 2.5.1.31
   Isopentenyldiphosphate + all trans Decaprenyl diphosphate => PPi + Bactoprenyl diphosphate  (cytosol)

88. murein polymerizing transglycosylase 2 (three linked units) (rxn08958)
   Undecaprenyl-diphospho-N-acetylmuramoyl--N-acetylglucosamine-L-ala-D-glu-meso-2-6-diaminopimeloyl-D-ala-D-ala + two linked disacharide pentapeptide murein units (uncrosslinked, middle of chain) <=> Bactoprenyl diphosphate + three linked disacharide pentapeptide murein units (uncrosslinked, middle of chain)  (cytosol)

89. murein crosslinking transpeptidase 1A:(A2pm->D-ala) (periplasm) (rxn08889)
   three linked disacharide pentapeptide murein units (uncrosslinked, middle of chain) <=> 2 D-Alanine + three disacharide linked murein units (pentapeptide crosslinked tetrapeptide (A2pm->D-ala) tetrapeptide corsslinked tetrapeptide (A2pm->D-ala)) (middle of chain)  (cytosol)

90. murein D,D-carboxypeptidase (murein5px4p) (periplasm) (rxn08890), EC 3.4.16.4
   H2O + two disacharide linked murein units, pentapeptide crosslinked tetrapeptide (A2pm->D-ala) (middle of chain) <=> D-Alanine + two disacharide linked murein units, tetrapeptide corsslinked tetrapeptide (A2pm->D-ala) (middle of chain)  (cytosol)

91. murein D,D-carboxypeptidase (murein5px4px4p) (periplasm) (rxn08891), EC 3.4.16.4
   H2O + three disacharide linked murein units (pentapeptide crosslinked tetrapeptide (A2pm->D-ala) tetrapeptide corsslinked tetrapeptide (A2pm->D-ala)) (middle of chain) <=> D-Alanine + three disacharide linked murein units (tetrapeptide crosslinked tetrapeptide (A2pm->D-ala) & tetrapeptide corsslinked tetrapeptide (A2pm->D-ala)) (middle of chain)  (cytosol)

92. murein D,D-carboxypeptidase (murein5p5p) (periplasm) (rxn08892), EC 3.4.16.4
   H2O + two linked disacharide pentapeptide murein units (uncrosslinked, middle of chain) <=> D-Alanine + two linked disacharide pentapeptide and tetrapeptide murein units (uncrosslinked, middle of chain)  (cytosol)

93. murein D,D-carboxypeptidase (murein5p4p) (periplasm) (rxn08893), EC 3.4.16.4
   H2O + two linked disacharide pentapeptide and tetrapeptide murein units (uncrosslinked, middle of chain) <=> D-Alanine + two linked disacharide tetrapeptide murein units (uncrosslinked, middle of chain)  (cytosol)

94. murein D,D-carboxypeptidase (murein5p3p) (periplasm) (rxn08894), EC 3.4.16.4
   H2O + two linked disacharide pentapeptide and tripeptide murein units (uncrosslinked, middle of chain) <=> D-Alanine + two linked disacharide tetrapeptide and tripeptide murein units (uncrosslinked, middle of chain)  (cytosol)

95. murein L,D-carboxypeptidase (murein4p3p) (periplasm) (rxn08929), EC 3.4.17.13
   H2O + two linked disacharide tetrapeptide and tripeptide murein units (uncrosslinked, middle of chain) <=> D-Alanine + two linked disacharide tripeptide murein units (uncrosslinked, middle of chain)  (cytosol)

96. murein D,D-endopeptidase (murein5px4p) (periplasm) (rxn08897)
   H2O + two disacharide linked murein units, pentapeptide crosslinked tetrapeptide (A2pm->D-ala) (middle of chain) <=> two linked disacharide pentapeptide and tetrapeptide murein units (uncrosslinked, middle of chain)  (cytosol)

97. 5'-ribonucleotide phosphohydrolase (rxn05050), EC 3.1.3.5
   H2O + 5'-Ribonucleotide => Phosphate + H+ + Ribonucleoside  (cytosol)

98. S-prenyl-L-cysteine:oxygen oxidoreductase (rxn05089), EC 1.8.3.5
   H2O + O2 + Prenyl-L-cysteine => H2O2 + L-Cysteine + Prenal  (cytosol)

99. thiazole phosphate synthesis (xylulose 5-phosphate), yeast-specific (rxn09631)
   Glycine + H+ + L-Cysteine + D-Xylulose5-phosphate + O-Acetyl-L-homoserine => 3 H2O + CO2 + NH3 + Pyruvate + Acetate + GABA + 4-Methyl-5--2-phosphoethyl-thiazole  (cytosol)

100. phosphopantothenate-cysteine ligase (rxn10003), EC 6.3.2.5
   CTP + L-Cysteine + 4-phosphopantothenate => Phosphate + H+ + CDP + (R)-4'-Phosphopantothenoyl-L-cysteine  (cytosol)

101. FACOAL140(ISO) (rxn05247), EC 6.2.1.3
   ATP + CoA + H+ + fa1 => PPi + AMP + fa1coa  (cytosol)

102. isotetradecanoyl-1-acylglycerol-3-phosphate O-acyltransferase (rxn10216), EC 2.3.1.51
   fa1coa + 1-isotetradecanoyl-sn-glycerol 3-phosphate => CoA + 1,2-diisotetradecanoyl-sn-glycerol 3-phosphate  (cytosol)

103. isotetradecanoyl-phosphatidate cytidylyltransferase (rxn10222), EC 2.7.7.41
   CTP + 1,2-diisotetradecanoyl-sn-glycerol 3-phosphate <=> PPi + CDP-1,2-diisotetradecanoylglycerol  (cytosol)

104. isotetradecanoyl-CDPdiacylglycerol-serine O-phosphatidyltransferase (rxn10228), EC 2.7.8.8
   L-Serine + CDP-1,2-diisotetradecanoylglycerol => CMP + H+ + Diisotetradecanoylphosphatidylserine  (cytosol)

105. FACOAL150(anteiso) (rxn05248), EC 6.2.1.3
   ATP + CoA + H+ + fa4 => PPi + AMP + fa4coa  (cytosol)

106. anteisopentadecanoyl-1-acylglycerol-3-phosphate O-acyltransferase (rxn10218), EC 2.3.1.51
   fa4coa + 1-anteisopentadecanoyl-sn-glycerol 3-phosphate => CoA + 1,2-dianteisopentadecanoyl-sn-glycerol 3-phosphate  (cytosol)

107. anteisopentadecanoyl-phosphatidate cytidylyltransferase (rxn10224), EC 2.7.7.41
   CTP + 1,2-dianteisopentadecanoyl-sn-glycerol 3-phosphate <=> PPi + CDP-1,2-dianteisopentadecanoylglycerol  (cytosol)

108. anteisopentadecanoyl-CDPdiacylglycerol-serine O-phosphatidyltransferase (rxn10230), EC 2.7.8.8
   L-Serine + CDP-1,2-dianteisopentadecanoylglycerol => CMP + H+ + Dianteisopentadecanoylphosphatidylserine  (cytosol)

109. FACOAL150(ISO) (rxn05249), EC 6.2.1.3
   ATP + CoA + H+ + fa3 => PPi + AMP + fa3coa  (cytosol)

110. isopentadecanoyl-1-acylglycerol-3-phosphate O-acyltransferase (rxn10217), EC 2.3.1.51
   fa3coa + 1-isopentadecanoyl-sn-glycerol 3-phosphate => CoA + 1,2-diisopentadecanoyl-sn-glycerol 3-phosphate  (cytosol)

111. isopentadecanoyl-phosphatidate cytidylyltransferase (rxn10223), EC 2.7.7.41
   CTP + 1,2-diisopentadecanoyl-sn-glycerol 3-phosphate <=> PPi + CDP-1,2-diisopentadecanoylglycerol  (cytosol)

112. isopentadecanoyl-CDPdiacylglycerol-serine O-phosphatidyltransferase (rxn10229), EC 2.7.8.8
   L-Serine + CDP-1,2-diisopentadecanoylglycerol => CMP + H+ + Diisopentadecanoylphosphatidylserine  (cytosol)

113. FACOAL160(ISO) (rxn05250), EC 6.2.1.3
   ATP + CoA + H+ + fa6 => PPi + AMP + fa6coa  (cytosol)

114. isohexadecanoyl-1-acylglycerol-3-phosphate O-acyltransferase (rxn10219), EC 2.3.1.51
   fa6coa + 1-isohexadecanoyl-sn-glycerol 3-phosphate => CoA + 1,2-diisohexadecanoyl-sn-glycerol 3-phosphate  (cytosol)

115. isohexadecanoyl-phosphatidate cytidylyltransferase (rxn10225), EC 2.7.7.41
   CTP + 1,2-diisohexadecanoyl-sn-glycerol 3-phosphate <=> PPi + CDP-1,2-diisohexadecanoylglycerol  (cytosol)

116. isohexadecanoyl-CDPdiacylglycerol-serine O-phosphatidyltransferase (rxn10231), EC 2.7.8.8
   L-Serine + CDP-1,2-diisohexadecanoylglycerol => CMP + H+ + Diisohexadecanoylphosphatidylserine  (cytosol)

117. FACOAL170(anteiso) (rxn05251), EC 6.2.1.3
   ATP + CoA + H+ + fa12 => PPi + AMP + fa12coa  (cytosol)

118. anteisoheptadecanoyl-1-acylglycerol-3-phosphate O-acyltransferase (rxn10215), EC 2.3.1.51
   fa12coa + 1-anteisoheptadecanoyl-sn-glycerol 3-phosphate => CoA + 1,2-dianteisoheptadecanoyl-sn-glycerol 3-phosphate  (cytosol)

119. anteisoheptadecanoyl-phosphatidate cytidylyltransferase (rxn10221), EC 2.7.7.41
   CTP + 1,2-dianteisoheptadecanoyl-sn-glycerol 3-phosphate <=> PPi + CDP-1,2-dianteisoheptadecanoylglycerol  (cytosol)

120. anteisoheptadecanoyl-CDPdiacylglycerol-serine O-phosphatidyltransferase (rxn10227), EC 2.7.8.8
   L-Serine + CDP-1,2-dianteisoheptadecanoylglycerol => CMP + H+ + Dianteisoheptadecanoylphosphatidylserine  (cytosol)

121. FACOAL170(ISO) (rxn05252), EC 6.2.1.3
   ATP + CoA + H+ + fa11 => PPi + AMP + fa11coa  (cytosol)

122. isoheptadecanoyl-1-acylglycerol-3-phosphate O-acyltransferase (rxn10214), EC 2.3.1.51
   fa11coa + 1-isoheptadecanoyl-sn-glycerol 3-phosphate => CoA + 1,2-diisoheptadecanoyl-sn-glycerol 3-phosphate  (cytosol)

123. isoheptadecanoyl-phosphatidate cytidylyltransferase (rxn10220), EC 2.7.7.41
   CTP + 1,2-diisoheptadecanoyl-sn-glycerol 3-phosphate <=> PPi + CDP-1,2-diisoheptadecanoylglycerol  (cytosol)

124. isoheptadecanoyl-CDPdiacylglycerol-serine O-phosphatidyltransferase (rxn10226), EC 2.7.8.8
   L-Serine + CDP-1,2-diisoheptadecanoylglycerol => CMP + H+ + Diisoheptadecanoylphosphatidylserine  (cytosol)

125. Chloride:hydrogen-peroxide oxidoreductase (rxn05762), EC 1.11.1.10
   H2O2 + 2 Cl- + 2 RH <=> 2 H2O + 2 RCl  (cytosol)

126. chloride:hydrogen-peroxide oxidoreductase (rxn13963), EC 1.11.1.10
   H2O2 + Cl- + RH <=> 2 H2O + RCl  (cytosol)

127. Acyl phosphate phosphohydrolase (rxn05854), EC 3.6.1.7
   H2O + Acyl phosphate => Phosphate + Carboxylic acid + 2 H+  (cytosol)

128. Secondary_alcohol:NAD+ oxidoreductase (rxn05872), EC 1.1.1.1
   NADH + H+ + Ketone => NAD + Secondary alcohol  (cytosol)

129. Orthophosphoric-monoester phosphohydrolase (alkaline optimum) (rxn05874), EC 3.1.3.1, 3.1.3.2
   H2O + Phosphate monoester => Phosphate + Alcohol + H+  (cytosol)

130. Carboxylic-ester hydrolase (rxn05878), EC 3.1.1.1
   H2O + Carboxylic ester => Carboxylic acid + Alcohol + H+  (cytosol)

131. Dethiobiotin:sulfur sulfurtransferase (rxn05927), EC 2.8.1.6
   2 S-Adenosyl-L-methionine + S + Dethiobiotin => 2 L-Methionine + BIOT + 2 5'-Deoxyadenosine  (cytosol)

132. Formate acetyltransferase-glycine (rxn06768), EC 1.97.1.4
   S-Adenosyl-L-methionine + Dihydroflavodoxin + [Formate C-acetyltransferase]-glycine <=> L-Methionine + 5'-Deoxyadenosine + Flavodoxin semiquinone + [Formate C-acetyltransferase]-glycin-2-yl radical  (cytosol)

133. L-methionine:thioredoxin-disulfide S-oxidoreductase (rxn07437), EC 1.8.4.11, 1.8.4.13
   H2O + L-Methionine + trdox <=> trdrd + L-Methionine (S)-S-oxide  (cytosol)

134. peptide-L-methionine:thioredoxin-disulfide S-oxidoreductase (rxn06595), EC 1.8.4.11
   H2O + trdox + Peptide-L-methionine <=> trdrd + Peptide-L-methionine (S)-S-oxide  (cytosol)

135. 2'-Deoxyribonucleoside diphosphate:oxidized-thioredoxin (rxn06641), EC 1.17.4.1
   trdrd + Ribonucleoside diphosphate => H2O + 2'-Deoxyribonucleoside diphosphate + trdox  (cytosol)

136. peptide-methionine:thioredoxin-disulfide S-oxidoreductase (rxn07438), EC 1.8.4.12
   H2O + trdox + Peptide-L-methionine <=> trdrd + Peptide-L-methionine (R)-S-oxide  (cytosol)

137. 2'-Deoxyribonucleoside triphosphate:oxydized-thioredoxin (rxn06648), EC 1.17.4.2
   Ribonucleoside triphosphate + trdrd => H2O + 2'-Deoxyribonucleoside triphosphate + trdox  (cytosol)

138. (S)-2-Hydroxy-acid:oxygen 2-oxidoreductase (rxn05979), EC 1.1.3.15
   O2 + (S)-2-Hydroxyacid => H2O2 + 2-Oxo acid  (cytosol)

139. acyl-[acyl-carrier-protein]:NAD+ oxidoreductase (rxn05994), EC 1.3.1.9
   NADH + H+ + trans-2,3-Dehydroacyl-[acyl-carrier protein] => NAD + Acyl-[acyl-carrier protein]  (cytosol)

140. Acyl-[acyl-carrier protein]:NADP+ oxidoreductase (A-specific) (rxn05995), EC 1.3.1.10, 1.3.1.39
   NADPH + H+ + trans-2,3-Dehydroacyl-[acyl-carrier protein] => NADP + Acyl-[acyl-carrier protein]  (cytosol)

141. NADH:ubiquinone oxidoreductase (rxn06108), EC 1.6.5.3
   NADH + H+ + Q => NAD + QH2  (cytosol)

142. Protein-tyrosine-phosphate phosphohydrolase (rxn06182), EC 3.1.3.48
   H2O + Protein tyrosine phosphate => Phosphate + H+ + Protein tyrosine  (cytosol)